Vesicle trafficking > post-Golgi trafficking > vesicle tethering > TRAPP-III-complex-specific components > component TRAPPC11
Solanum tuberosum, MapMan bin assignment (PLAZA 5.0)

Identifier: 22.3.4.7.2
Parent bin: Vesicle trafficking > post-Golgi trafficking > vesicle tethering > TRAPP-III-complex-specific components

Genes assigned to this bin (1):
- LOC102600667 (trafficking protein particle complex subunit 11)
